Pathway: Taurine and hypotaurine metabolism - Zophobihabitans entericus
KEGG pathway orb00430
Organism: Zophobihabitans entericus (Prokaryotes > Bacteria > other Gammaproteobacteria > Zophobihabitans)
Genes are placed on KEGG's reference pathway by orthology. The organism may not use every step.
Class: Metabolism > Metabolism of other amino acids

[Phosphate acetyltransferase-acetate kinase pathway, acetyl-CoA => acetate (module M00579, complete in this genome)]
1. Acetyl-CoA <=> Acetyl phosphate. Acetyl-CoA + Orthophosphate <=> CoA + Acetyl phosphate (R00230, EC 2.3.1.8). Catalysed by phosphate acetyltransferase: pta (IPMB12_06330).
2. Acetyl phosphate <=> Acetate. ATP + Acetate <=> ADP + Acetyl phosphate (R00315, EC 2.7.2.1). Catalysed by acetate kinase: IPMB12_06325.

[Further reactions]
L-Cysteate => Taurine. L-Cysteate <=> Taurine + CO2 (R01682, EC 4.1.1.15). Catalysed by glutamate decarboxylase: IPMB12_04385.
3-Sulfino-L-alanine => Hypotaurine. 3-Sulfino-L-alanine <=> Hypotaurine + CO2 (R02466, EC 4.1.1.15). Catalysed by glutamate decarboxylase: IPMB12_04385.

[Modules complete in this genome]
Phosphate acetyltransferase-acetate kinase pathway, acetyl-CoA => acetate (M00579)
